# Phytohormone action > auxin

Organism: Zea mays
Source: MapMan bin assignment (MapMan store resource 537)

Phytohormone action > auxin > biosynthesis (24):
- LOC100272716 (uncharacterized LOC100272716)
- LOC100192827 (Indole-3-pyruvate monooxygenase YUCCA2)
- LOC100281570 (uncharacterized LOC100281570)
- LOC103655123 (probable indole-3-pyruvate monooxygenase YUCCA10)
- LOC100281864 (uncharacterized LOC100281864)
- LOC100384731 (Amidase 1)
- LOC103629142 (indole-3-pyruvate monooxygenase YUCCA1)
- Zm00001d047670
- LOC103649700 (tryptophan aminotransferase-related protein 2-like)
- LOC103649553 (indole-3-pyruvate monooxygenase YUCCA4)
- LOC100285505 (alliin lyase 2)
- LOC100193435 (uncharacterized LOC100193435)
- LOC103640553 (indole-3-pyruvate monooxygenase YUCCA4-like)
- LOC103646858 (probable indole-3-pyruvate monooxygenase YUCCA9)
- LOC100282971 (uncharacterized LOC100282971)
- LOC100282977 (uncharacterized LOC100282977)
- LOC100281459 (uncharacterized LOC100281459)
- Zm00001d000445
- LOC103634861 (tryptophan aminotransferase-related protein 2)
- Zm00001d005602
- LOC100280444 (uncharacterized LOC100280444)
- LOC100283420 (uncharacterized LOC100283420)
- LOC103631751 (uncharacterized LOC103631751)
- LOC100037821 (flavin monooxygenase)

Phytohormone action > auxin > perception and signal transduction (60):
- Zm00001d006859
- LOC100282670 (uncharacterized LOC100282670)
- Zm00001d050972
- LOC100193888 (uncharacterized LOC100193888)
- LOC100272504 (uncharacterized LOC100272504)
- LOC100280783 (uncharacterized LOC100280783)
- LOC100285214 (uncharacterized LOC100285214)
- LOC100193444 (uncharacterized LOC100193444)
- Zm00001d003383
- LOC103635896 (transport inhibitor response 1-like protein Os05g0150500)
- LOC100273821 (uncharacterized LOC100273821)
- LOC100194253 (uncharacterized LOC100194253)
- LOC100284944 (IAA19 - auxin-responsive Aux/IAA family member)
- LOC103637942 (auxin response factor 16)
- LOC100191581 (IAA17-auxin-responsive Aux/IAA family member)
- LOC100216870 (uncharacterized LOC100216870)
- LOC103649954 (protein TPR1)
- LOC100273242 (uncharacterized LOC100273242)
- LOC100384587 (uncharacterized LOC100384587)
- LOC100283352 (IAA7 - auxin-responsive Aux/IAA family member)
- LOC103642400 (auxin response factor 21)
- LOC100284259 (uncharacterized LOC100284259)
- LOC100276114 (topless-related2)
- LOC100279375 (uncharacterized LOC100279375)
- LOC103634643 (auxin-responsive protein IAA4)
- LOC100280600 (IAA24 - auxin-responsive Aux/IAA family member)
- LOC100281448 (IAA9 - auxin-responsive Aux/IAA family member)
- LOC100281739 (transport inhibitor response 1 protein)
- LOC100284398 (IAA16 - auxin-responsive Aux/IAA family member)
- LOC103631829 (F-box protein FBX14)
- LOC100283620 (uncharacterized LOC100283620)
- LOC100383174 (F-box protein FBX14)
- LOC100216731 (Protein AUXIN SIGNALING F-BOX 3)
- LOC100286028 (uncharacterized LOC100286028)
- LOC100278846 (Protein AUXIN SIGNALING F-BOX 3)
- Zm00001d037841
- LOC100285207 (uncharacterized LOC100285207)
- LOC100283579 (IAA13 - auxin-responsive Aux/IAA family member)
- LOC100381959 (uncharacterized LOC100381959)
- Zm00001d038987
- LOC100381576 (uncharacterized LOC100381576)
- LOC100284262 (uncharacterized LOC100284262)
- LOC100274580 (uncharacterized LOC100274580)
- LOC100381660 (F-box protein FBX14)
- LOC103642136 (auxin-responsive protein IAA33)
- LOC103642379 (auxin-responsive protein IAA5)
- LOC100192924 (uncharacterized LOC100192924)
- LOC100274141 (uncharacterized LOC100274141)
- LOC100274569 (uncharacterized LOC100274569)
- LOC103643851 (uncharacterized LOC103643851)
- LOC100304074 (IAA19 - auxin-responsive Aux/IAA family member)
- LOC103652898 (putative auxin-responsive protein IAA29)
- LOC103650054 (auxin-responsive protein IAA4)
- Zm00001d038244
- LOC100284457 (IAA5 - auxin-responsive Aux/IAA family member)
- LOC100193994 (uncharacterized LOC100193994)
- LOC100279510 (uncharacterized LOC100279510)
- Zm00001d047595
- LOC107522023 (Auxin-responsive protein IAA29)
- LOC100272577 (IAA23-auxin-responsive Aux/IAA family member)

Phytohormone action > auxin > conjugation and degradation (10):
- LOC100191757 (uncharacterized LOC100191757)
- LOC100272363 (uncharacterized LOC100272363)
- LOC100280297 (uncharacterized LOC100280297)
- LOC100280445 (indole-3-acetic acid amido synthetase)
- LOC100283080 (uncharacterized LOC100283080)
- LOC100285038 (esterase PIR7B)
- LOC100285387 (indole-3-acetic acid-amido synthetase GH3.8)
- LOC100383126 (putative indole-3-acetic acid-amido synthetase GH3.1)
- LOC103647150 (methylesterase 17)
- LOC103651132 (probable indole-3-acetic acid-amido synthetase GH3.1)

Phytohormone action > auxin > transport (31):
Zm00001d021413 Zm00001d016302 LOC103637824 LOC109942375 LOC100383541 Zm00001d025364 LOC100281763 LOC100125650 LOC100273930 LOC103642618 LOC103642112 LOC103642846 LOC103651075 LOC103649399 LOC103632939 LOC103627718 LOC103651851 Zm00001d032590 LOC103645864 LOC103654258 LOC100381964 LOC103633920 LOC100281987 LOC100383548 LOC100273056
LOC100191787 LOC100285745 Zm00001d020488 LOC103636620 LOC103638021 Zm00001d007109

Identifier: 11.2
Parent bin: Phytohormone action
Child terms with annotated genes: Phytohormone action > auxin > biosynthesis (24); Phytohormone action > auxin > perception and signal transduction (60); Phytohormone action > auxin > conjugation and degradation (10); Phytohormone action > auxin > transport (31)
